Heparin biosynthesis in Eptatretus burgeri

Class: Glycan metabolism. Proteins placed by automatic annotation (unreviewed entries).

Member: heparosan-N-sulfate-glucuronate 5-epimerase (EC 5.1.3.17). Genes: ENSEBUG00000015030.1 (A0A8C4R369)
  [heparosan-N-sulfate](n) = [heparan-N-sulfate](n) [RHEA:20197]
Other members. Genes: ENSEBUG00000011464.1 (A0A8C4WXN3)
